Translation factors in Cnuibacter physcomitrellae XAT

Genome GCF_002096055.1 (Actinomycetota); 11 of 21 orthologous groups present.

- TufA, Translation elongation factor EF-Tu, a GTPase (COG0050): B5808_RS04630 (WP_085018728.1, 397 aa)
- Pth, Peptidyl-tRNA hydrolase (COG0193; EC 3.1.1.29): B5808_RS11625 (WP_085019938.1, 196 aa)
  an N-acyl-L-alpha-aminoacyl-tRNA + H2O = an N-acyl-L-amino acid + a tRNA + H(+)
- PrfA, Protein chain release factor RF1 (COG0216): B5808_RS10405 (WP_085019729.1, 359 aa)
- Efp, Translation elongation factor P (EF-P)/translation initiation factor 5A (eIF-5A) (COG0231): B5808_RS09390 (WP_085019547.1, 187 aa)
- Tsf, Translation elongation factor EF-Ts (COG0264): B5808_RS06135 (WP_085018982.1, 276 aa)
- InfC, Translation initiation factor IF-3 (COG0290): B5808_RS06885 (WP_244903598.1, 224 aa)
- InfA, Translation initiation factor IF-1 (COG0361): B5808_RS04840 (WP_017885509.1, 73 aa)
- FusA, Translation elongation factor EF-G, a GTPase (COG0480): B5808_RS04625 (WP_085018727.1, 704 aa)
- InfB, Translation initiation factor IF-2, a GTPase (COG0532): B5808_RS10310 (WP_085019712.1, 940 aa)
- PrfB, Protein chain release factor PrfB (COG1186): B5808_RS10685 (WP_085019774.1, 369 aa)
- eRF1, Peptide chain release factor 1 (eRF1) (COG1503): B5808_RS13905 (WP_085020331.1, 397 aa)
Not found in this genome: SUI1 (COG0023), SUI2 (COG1093), GCD2 (COG1184), GCD7 (COG1601), TIF6 (COG1976), EFB1 (COG2092), SelB (COG3276), PrfC (COG4108), TEF1 (COG5256), GCD11 (COG5257)
